Tetrahydrofolate interconversion in Starkeya nomas

Class: One-carbon metabolism. Proteins placed by automatic annotation (unreviewed entries).

Member: glycine hydroxymethyltransferase (EC 2.1.2.1); D-alanine 2-hydroxymethyltransferase (EC 2.1.2.7). Genes: glyA2 (STARVERO_01279, A0A5S9NKK9)
  (6R)-5,10-methylene-5,6,7,8-tetrahydrofolate + glycine + H2O = (6S)-5,6,7,8-tetrahydrofolate + L-serine [RHEA:15481]
  (6R)-5,10-methylene-5,6,7,8-tetrahydrofolate + D-alanine + H2O = 2-methylserine + (6S)-5,6,7,8-tetrahydrofolate [RHEA:10064]
Member: methylenetetrahydrofolate reductase (NADH) (EC 1.5.1.54); methylenetetrahydrofolate reductase [NAD(P)H] (EC 1.5.1.20). Genes: metF (STARVERO_01759, A0A5S9NV14)
  (6S)-5-methyl-5,6,7,8-tetrahydrofolate + NAD(+) = (6R)-5,10-methylene-5,6,7,8-tetrahydrofolate + NADH + H(+) [RHEA:19821]
Member: formate--tetrahydrofolate ligase (EC 6.3.4.3). Genes: fhs (STARVERO_02299, A0A5S9P5A2)
  (6S)-5,6,7,8-tetrahydrofolate + formate + ATP = (6R)-10-formyltetrahydrofolate + ADP + phosphate [RHEA:20221]
Member: methylenetetrahydrofolate dehydrogenase (NADP(+)) (EC 1.5.1.5); methenyltetrahydrofolate cyclohydrolase (EC 3.5.4.9). Genes: folD (STARVERO_00434, A0A5S9NCT1)
  (6R)-5,10-methylene-5,6,7,8-tetrahydrofolate + NADP(+) = (6R)-5,10-methenyltetrahydrofolate + NADPH [RHEA:22812]
  (6R)-5,10-methenyltetrahydrofolate + H2O = (6R)-10-formyltetrahydrofolate + H(+) [RHEA:23700]
